AGORA2 Neisseria bacilliformis ATCC BAA 1200: Glutamate metabolism
Organism: Neisseria bacilliformis ATCC BAA 1200
6 reactions and 5 genes.
Reactions are grouped by the subsystem they have in other AGORA2 strains.

1. glutamate racemase (GLUR), EC 5.1.1.3
   D-Glutamate <-> L-glutamate  (cytoplasm)
   Genes: HMPREF9123_RS07745
   MetaNetX MNXR31606

2. Glutamine Synthetase (GLNS), EC 6.3.1.2
   ATP + L-glutamate + Ammonium -> ADP + L-glutamine + proton + hydrogenphosphate  (cytoplasm)
   Genes: HMPREF9123_RS10205
   Rhea 16172; KEGG R00253; MetaNetX MNXR100024

3. glutamate dehydrogenase (NAD) (GLUDxi), EC 1.4.1.4
   L-glutamate + Water + Nicotinamide adenine dinucleotide -> 2-Oxoglutarate + proton + Nicotinamide adenine dinucleotide - reduced + Ammonium  (cytoplasm)
   Genes: HMPREF9123_RS03565
   MetaNetX MNXR82979

4. glutamate dehydrogenase (NADP) (GLUDy), EC 1.4.1.4
   L-glutamate + Water + Nicotinamide adenine dinucleotide phosphate <-> 2-Oxoglutarate + proton + Nicotinamide adenine dinucleotide phosphate - reduced + Ammonium  (cytoplasm)
   Genes: HMPREF9123_RS07960
   MetaNetX MNXR82980

5. 1-pyrroline-5-carboxylate dehydrogenase (P5CD), EC 1.5.1.12
   1-Pyrroline-5-carboxylate + 2 Water + Nicotinamide adenine dinucleotide -> L-glutamate + proton + Nicotinamide adenine dinucleotide - reduced  (cytoplasm)
   Genes: HMPREF9123_RS07605
   MetaNetX MNXR69619

6. 1-pyrroline-5-carboxylate dehydrogenase (PUTA3), EC 1.5.1.12
   L-Glutamate 5-semialdehyde + Water + Nicotinamide adenine dinucleotide -> L-glutamate + 2 proton + Nicotinamide adenine dinucleotide - reduced  (cytoplasm)
   Genes: HMPREF9123_RS07605
   MetaNetX MNXR32297

Genes: HMPREF9123_RS10205, HMPREF9123_RS03565, HMPREF9123_RS07960, HMPREF9123_RS07745, HMPREF9123_RS07605